Phosphatidylserine biosynthesis in Stercorarius parasiticus

Class: Phospholipid metabolism. Proteins placed by automatic annotation (unreviewed entries).

Member: L-serine-phosphatidylethanolamine phosphatidyltransferase (EC 2.7.8.29). Genes: Ptdss1 (STEPAR_R07298, A0A7K9G0J4)
  a 1,2-diacyl-sn-glycero-3-phosphoethanolamine + L-serine = a 1,2-diacyl-sn-glycero-3-phospho-L-serine + ethanolamine [RHEA:27606]
  1-octadecanoyl-2-(9Z-octadecenoyl)-sn-glycero-3-phosphoethanolamine + L-serine = 1-octadecanoyl-2-(9Z-octadecenoyl)-sn-glycero-3-phospho-L-serine + ethanolamine [RHEA:40795]
  1-hexadecanoyl-2-(9Z-octadecenoyl)-sn-glycero-3-phosphoethanolamine + L-serine = 1-hexadecanoyl-2-(9Z-octadecenoyl)-sn-glycero-3-phospho-L-serine + ethanolamine [RHEA:41484]
  1-octadecanoyl-2-(5Z,8Z,11Z,14Z)-eicosatetraenoyl-sn-glycero-3-phosphoethanolamine + L-serine = 1-octadecanoyl-2-(5Z,8Z,11Z,14Z)-eicosatetraenoyl-sn-glycero-3-phosphoserine + ethanolamine [RHEA:41500]
  1-(1Z-octadecenyl)-2-(9Z-octadecenoyl)-sn-glycero-3-phosphoethanolamine + L-serine = 1-(1Z-octadecenyl)-2-(9Z-octadecenoyl)-sn-glycero-3-phospho-L-serine + ethanolamine [RHEA:41600]
  1-octadecanoyl-2-(4Z,7Z,10Z,13Z,16Z,19Z-docosahexaenoyl)-sn-glycero-3-phosphoethanolamine + L-serine = 1-octadecanoyl-2-(4Z,7Z,10Z,13Z,16Z,19Z-docosahexaenoyl)-sn-glycero-3-phosphoserine + ethanolamine [RHEA:41492]
  1-(1Z-octadecenyl)-2-(4Z,7Z,10Z,13Z,16Z,19Z-docosahexaenoyl)-sn-glycero-3-phosphoethanolamine + L-serine = 1-(1Z-octadecenyl)-2-(4Z,7Z,10Z,13Z,16Z,19Z-docosahexaenoyl)-sn-glycero-3-phospho-L-serine + ethanolamine [RHEA:41496]
  1-hexadecanoyl-2-(4Z,7Z,10Z,13Z,16Z,19Z-docosahexaenoyl)-sn-glycero-3-phosphoethanolamine + L-serine = 1-hexadecanoyl-2-(4Z,7Z,10Z,13Z,16Z,19Z-docosahexaenoyl)-sn-glycero-3-phosphoserine + ethanolamine [RHEA:41488]
  1-(1Z-octadecenyl)-2-(5Z,8Z,11Z,14Z- eicosatetraenoyl)-sn-glycero-3-phosphoethanolamine + L-serine = 1-(1Z-octadecenyl)-2-(5Z,8Z,11Z,14Z-eicosatetraenoyl)-sn-glycero-3-phospho-L-serine + ethanolamine [RHEA:41604]
